Organism: Shinella kummerowiae. Proteins placed by automatic annotation (unreviewed entries).

Sub-pathway: D-alanine from L-alanine
Step 1 of 1: alanine racemase (EC 5.1.1.1). Genes: alr (GR138_17435, A0A6N8SJJ8)
  L-alanine = D-alanine [RHEA:20249]

Pathway: D-alanine biosynthesis (amino-acid biosynthesis) in Shinella kummerowiae.
